# Kif2b
Organism: Mus musculus (translated from human by orthology)
Identifier: Q8C0N1
Protein name: Kinesin-like protein KIF2B

Regulation collected from pathway and interaction resources:
- Plk1 (Serine/threonine-protein kinase PLK1) activates Kif2b [PhosphoSite, REACH, RLIMS-P, SIGNOR, Sparser, iPTMnet; PMID 22535524, 25504441, 32017920]
- Knstrn (Small kinetochore-associated protein) inhibits Kif2b [SIGNOR; PMID 22535524]
- Phosphorylation at Thr125 by Plk1 [PhosphoSite, REACH, RLIMS-P, SIGNOR, Sparser; PMID 22535524, 25504441, 32017920]
- Phosphorylation at Ser200 by Plk1 [PhosphoSite, REACH; PMID 32017920]
- Phosphorylation at Ser201 by Plk1 [PhosphoSite]
- Phosphorylation at Ser204 by Plk1 [PhosphoSite, REACH, RLIMS-P, SIGNOR, Sparser; PMID 22535524, 25504441]
- Binding partners, no direction known: Stau1 [HPRD, SPIKE; PMID 15303970, 17145710]